Murein Biosynthesis in Moheibacter sediminis CGMCC 1 12708
Subsystem of EMBL GEMs Moheibacter sediminis CGMCC 1 12708, a genome-scale metabolic model of Moheibacter sediminis CGMCC 1 12708. It holds 8 reactions and 6 genes.
The model file names no subsystems; reactions are grouped by the subsystem or pathway that their identifiers have in BiGG, VMH, KEGG or MetaCyc, so a group may be only a fragment of its pathway.

- 2 Undecaprenyl-diphospho-N-acetylmuramoyl-(N-acetylglucosamine)-L-ala-D-glu-meso-2,6-diaminopimeloyl-D-ala-D-ala [cytosol] -> 2 H+ [cytosol] + 2 Undecaprenyl diphosphate [cytosol] + Two linked disacharide pentapeptide murein units (uncrosslinked, middle of chain) [periplasm]. Murein polymerizing transglycosylase, encoded by WP_084018097.1 or WP_084018406.1 or WP_084018721.1.
- Two linked disacharide pentapeptide murein units (uncrosslinked, middle of chain) -> D-Alanine + Two disacharide linked murein units, pentapeptide crosslinked tetrapeptide (A2pm->D-ala) (middle of chain) in the periplasm. Murein crosslinking transpeptidase 1A:(A2pm->D-ala) (periplasm), encoded by WP_084018097.1 or WP_084018663.1.
- H2O + Two disacharide linked murein units, pentapeptide crosslinked tetrapeptide (A2pm->D-ala) (middle of chain) -> D-Alanine + Two disacharide linked murein units, tetrapeptide corsslinked tetrapeptide (A2pm->D-ala) (middle of chain) in the periplasm. Murein D,D-carboxypeptidase (murein5px4p) (periplasm) (EC 3.4.16.4), encoded by WP_084015363.1.
- H2O + Two linked disacharide pentapeptide murein units (uncrosslinked, middle of chain) -> D-Alanine + Two linked disacharide pentapeptide and tetrapeptide murein units (uncrosslinked, middle of chain) in the periplasm. Murein D,D-carboxypeptidase (murein5p5p) (periplasm) (EC 3.4.16.4), encoded by WP_084015363.1.
- H2O + Two linked disacharide pentapeptide and tetrapeptide murein units (uncrosslinked, middle of chain) -> D-Alanine + Two linked disacharide tetrapeptide murein units (uncrosslinked, middle of chain) in the periplasm. Murein D,D-carboxypeptidase (murein5p4p) (periplasm) (EC 3.4.16.4), encoded by WP_084015363.1.
- Undecaprenyl-diphospho-N-acetylmuramoyl-(N-acetylglucosamine)-L-ala-D-glu-meso-2,6-diaminopimeloyl-D-ala-D-ala [cytosol] + Two linked disacharide pentapeptide murein units (uncrosslinked, middle of chain) [periplasm] -> H+ [cytosol] + Undecaprenyl diphosphate [cytosol] + Three linked disacharide pentapeptide murein units (uncrosslinked, middle of chain) [periplasm]. Murein polymerizing transglycosylase 2 (three linked units), encoded by WP_084016566.1 or WP_084018097.1 or WP_084018406.1.
- Three linked disacharide pentapeptide murein units (uncrosslinked, middle of chain) -> 2 D-Alanine + Three disacharide linked murein units (pentapeptide crosslinked tetrapeptide (A2pm->D-ala) tetrapeptide corsslinked tetrapeptide (A2pm->D-ala)) (middle of chain) in the periplasm. Murein crosslinking transpeptidase 1A:(A2pm->D-ala) (periplasm), encoded by WP_084018097.1 or WP_084018663.1.
- H2O + Three disacharide linked murein units (pentapeptide crosslinked tetrapeptide (A2pm->D-ala) tetrapeptide corsslinked tetrapeptide (A2pm->D-ala)) (middle of chain) -> D-Alanine + Three disacharide linked murein units (tetrapeptide crosslinked tetrapeptide (A2pm->D-ala) & tetrapeptide corsslinked tetrapeptide (A2pm->D-ala)) (middle of chain) in the periplasm. Murein D,D-carboxypeptidase (murein5px4px4p) (periplasm) (EC 3.4.16.4), encoded by WP_084015363.1.

Genes: WP_084018097.1, WP_084018663.1, WP_084015363.1, WP_084018406.1, WP_084018721.1, WP_084016566.1